Tricarboxylic acid cycle in Malurus elegans

Class: Carbohydrate metabolism. Proteins placed by automatic annotation (unreviewed entries).

Sub-pathway: (S)-malate from fumarate
Step 1 of 1: fumarate hydratase (EC 4.2.1.2). Genes: Fh (MALELE_R03522, A0A7K6G7P2)
  (S)-malate = fumarate + H2O [RHEA:12460]

Sub-pathway: isocitrate from oxaloacetate
Step 2 of 2: aconitate hydratase (EC 4.2.1.3). Genes: Aco2 (MALELE_R10330, A0A7K6GQT9)
  citrate = D-threo-isocitrate [RHEA:10336]

Sub-pathway: succinate from succinyl-CoA (ligase route)
Step 1 of 1: succinate--CoA ligase (ADP-forming) (EC 6.2.1.5). Genes: Sucla2 (MALELE_R08214, A0A7K6G6T4)
  succinate + ATP + CoA = succinyl-CoA + ADP + phosphate [RHEA:17661]
Step 1 of 1: succinate--CoA ligase (GDP-forming) (EC 6.2.1.4). Genes: Suclg2 (MALELE_R01059, A0A7K6GKY3)
  GTP + succinate + CoA = succinyl-CoA + GDP + phosphate [RHEA:22120]
